One subsystem of EMBL GEMs Bacillus horikoshii 20a, a genome-scale metabolic model of Bacillus horikoshii 20a: 5 reactions and 2 genes.
The model file names no subsystems; reactions are grouped by the subsystem or pathway that their identifiers have in BiGG, VMH, KEGG or MetaCyc, so a group may be only a fragment of its pathway.

reaction | equation | compartment | EC | gene rule | PMID
Catechol 1,2-dioxygenase; | O2 + Catechol → 2 H+ + Cis,cis-Muconate | cytosol | 1.13.11.1 | - | -
Muconate cycloisomerase | H+ + Cis,cis-Muconate ⇌ Mucolactone | cytosol | 5.5.1.1 | B4U37_RS14805 [WP_088020312_1] | -
Mucolactone isomerase | Mucolactone ⇌ 5-Oxo-4,5-dihydrofuran-2-acetate | cytosol | 5.3.3.4 | - | -
3-oxoadipate enol-lactone hydrolase | H2O + 5-Oxo-4,5-dihydrofuran-2-acetate → H+ + 3-Oxoadipate | cytosol | 3.1.1.24 | B4U37_RS08395 [WP_088017860_1] | -
3-oxoadipate CoA-transferase | Succinyl-CoA + 3-Oxoadipate → 3-Oxoadipyl-CoA + Succinate | cytosol | 2.8.3.6 | - | -

Subsystem: Aromatic Compounds Degradation, B Ketoadipate pathway